Malonyl-CoA biosynthesis in Mycetohabitans endofungorum

Class: Lipid metabolism. Proteins placed by automatic annotation (unreviewed entries).

Sub-pathway: malonyl-CoA from acetyl-CoA
Step 1 of 1: biotin carboxylase (EC 6.3.4.14). Genes: B0O95_10856 (A0A2P5K9V0)
  N(6)-biotinyl-L-lysyl-[protein] + hydrogencarbonate + ATP = N(6)-carboxybiotinyl-L-lysyl-[protein] + ADP + phosphate + H(+) [RHEA:13501]
Step 1 of 1: acetyl-CoA carboxytransferase (EC 2.1.3.15). Genes: accD (B0O95_110108, A0A2P5K948), accA (B0O95_105128, A0A2P5KB60)
  N(6)-carboxybiotinyl-L-lysyl-[protein] + acetyl-CoA = N(6)-biotinyl-L-lysyl-[protein] + malonyl-CoA [RHEA:54728]
